Malonyl-CoA biosynthesis in Streptomyces odorifer

Class: Lipid metabolism. Proteins placed by automatic annotation (unreviewed entries).

Sub-pathway: malonyl-CoA from acetyl-CoA
Step 1 of 1: acetyl-CoA carboxytransferase (EC 2.1.3.15). Genes: G6W59_26285 (A0A7Y6KIR3)
  N(6)-carboxybiotinyl-L-lysyl-[protein] + acetyl-CoA = N(6)-biotinyl-L-lysyl-[protein] + malonyl-CoA [RHEA:54728]
